Galactose metabolism in Schistosoma mansoni
Subsystem of Path2Models BMID000000140991, a genome-scale metabolic model of Schistosoma mansoni. It holds 24 reactions and 27 genes.
The model assigns no subsystems; reactions are grouped by the KEGG pathway of their KEGG reaction, so a group may be only a fragment of its pathway. Arrows are two-way because the pipeline did not curate directions.

reaction | equation | compartment | EC | gene rule | PMID
MNXR34277_i: alpha-D-Glucose 1-phosphate 1,6-phosphomutase | alpha-D-glucose 6-phosphate(2-) <-> alpha-D-glucose 1-phosphate(2-) | intracellular | 5.4.2.10, 5.4.2.2, 5.4.2.5, 5.4.2.6, 5.4.2.8 | Smp_085150 or Smp_180530_3 or MetaCyc_SMP_157710_MONOMER or MetaCyc_SMP_085150_MONOMER or MetaCyc_SMP_180530_2_MONOMER or MetaCyc_SMP_180530_1_MONOMER or MetaCyc_SMP_180530_5_MONOMER or MetaCyc_SMP_180530_3_MONOMER or MetaCyc_SMP_180530_4_MONOMER or MetaCyc_SMP_107240_MONOMER or MetaCyc_SMP_184160_MONOMER | -
MNXR37123_i: UTP:alpha-D-glucose-1-phosphate uridylyltransferase | H(+) + diphosphate(3-) + UDP-D-glucose(2-) <-> H(+) + UTP (3-) + alpha-D-glucose 1-phosphate(2-) | intracellular | 2.7.7.9 | Smp_133600 or MetaCyc_SMP_133600_MONOMER | -
MNXR56013_i: UDP-glucose:alpha-D-galactose-1-phosphate uridylyltransferase | alpha-D-galactose 1-phosphate(2-) + UDP-D-glucose(2-) <-> alpha-D-glucose 1-phosphate(2-) + UDP-alpha-D-galactose | intracellular | 2.7.7.12 | Smp_059880 or MetaCyc_SMP_059880_MONOMER | -
MNXR55998_i: UDP-glucose 4-epimerase | UDP-D-glucose(2-) <-> UDP-alpha-D-galactose | intracellular | 5.1.3.2 | Smp_070780 or MetaCyc_SMP_070780_MONOMER | -
MNXR55540_i: UTP:alpha-D-galactose-1-phosphate uridylyltransferase | H(+) + diphosphate(3-) + UDP-alpha-D-galactose <-> H(+) + UTP (3-) + alpha-D-galactose 1-phosphate(2-) | intracellular | 2.7.7.10 | Smp_059880 or MetaCyc_SMP_059880_MONOMER | -
MNXR32659_i: ATP:D-galactose 1-phosphotransferase | H(+) + alpha-D-galactose 1-phosphate(2-) + ADP <-> ATP + D-galactopyranose | intracellular | 2.7.1.6 | Smp_078400 | -
MNXR35877_i: R03634 | raffinose + D-galactopyranose <-> stachyose + H2O | intracellular | 3.2.1.22 | Smp_089290 | -
MNXR59878_i: R05549 | melibiose + D-galactopyranose <-> manninotriose + H2O | intracellular | 3.2.1.22 | Smp_089290 | -
MNXR32322_i: Raffinose galactohydrolase | H2O + raffinose <-> sucrose + D-galactopyranose | intracellular | 3.2.1.22 | Smp_089290 | -
MNXR35560_i: galactitol:NAD+ 1-oxidoreductase | H(+) + NADH(2-) + D-galactopyranose <-> galactitol + NAD(+) | intracellular | 1.1.1.21 | Smp_053220_1 | -
MNXR31513_i: galactitol:NADP+ 1-oxidoreductase | H(+) + NADPH + D-galactopyranose <-> galactitol + NADP(+) | intracellular | 1.1.1.21 | Smp_053220_1 | -
MNXR31560_i: Galactosylglycerol galactohydrolase | H2O + 3-beta-D-galactosyl-sn-glycerol <-> alditol + D-galactopyranose | intracellular | 3.2.1.22 | Smp_089290 | -
MNXR31168_i: Epimelibiose galactohydrolase | H2O + Epimelibiose <-> D-mannopyranose + D-galactopyranose | intracellular | 3.2.1.22 | Smp_089290 | -
MNXR55703_i: Melibiitol galactohydrolase | H2O + 1-O-β-D-glucopyranosyl-D-mannitol <-> D-glucitol + D-galactopyranose | intracellular | 3.2.1.22 | Smp_089290 | -
MNXR31508_i: 3-O-alpha-D-Galactosyl-1D-myo-inositol galactohydrolase | H2O + alpha-D-galactosyl-(1->3)-1D-myo-inositol <-> myo-inositol + D-galactopyranose | intracellular | 3.2.1.22 | Smp_089290 | -
MNXR35625_i: Lactose galactohydrolase | H2O + lactose <-> D-galactopyranose + alpha-D-glucose | intracellular | 3.2.1.108, 3.2.1.23 | Smp_011990 | -
MNXR14890_i: ATP:alpha-D-glucose 6-phosphotransferase | H(+) + alpha-D-glucose 6-phosphate(2-) + ADP <-> ATP + alpha-D-glucose | intracellular | 2.7.1.1, 2.7.1.2 | Smp_043030 or Smp_129450 | -
MNXR14892_i: alpha-D-Glucose 6-phosphate phosphohydrolase | H2O + alpha-D-glucose 6-phosphate(2-) <-> phosphate + alpha-D-glucose | intracellular | 3.1.3.9 | Smp_129450 or Smp_043030 | -
MNXR31035_i: melibiose galactohydrolase | melibiose + H2O <-> D-glucopyranose + D-galactopyranose | intracellular | 3.2.1.20, 3.2.1.22 | Smp_089290 | -
MNXR55928_i: sucrose glucohydrolase | sucrose + H2O <-> beta-D-fructofuranose + D-glucopyranose | intracellular | 3.2.1.10, 3.2.1.20, 3.2.1.26, 3.2.1.48 | Smp_020340 or Smp_133210 | -
MNXR59464_i: UTP:D-Tagatose 6-phosphate 1-phosphotransferase | 2 H(+) + D-tagatose 1,6-bisphosphate + UDP <-> UTP (3-) + D-tagatofuranose 6-phosphate(2-) | intracellular | 2.7.1.11 | Smp_043670_1 or Smp_043670_2 | -
MNXR4173_i: ATP:D-tagatose-6-phosphate 1-phosphotransferase | H(+) + D-tagatose 1,6-bisphosphate + ADP <-> ATP + D-tagatofuranose 6-phosphate(2-) | intracellular | 2.7.1.11, 2.7.1.144, 2.7.1.145, 2.7.1.56 | Smp_043670_1 or Smp_043670_2 | -
MNXR59463_i: CTP:D-Tagatose 6-phosphate 1-phosphotransferase | 2 H(+) + D-tagatose 1,6-bisphosphate + CDP <-> CTP(3-) + D-tagatofuranose 6-phosphate(2-) | intracellular | 2.7.1.11 | Smp_043670_1 or Smp_043670_2 | -
MNXR59465_i: ITP:D-Tagatose 6-phosphate 1-phosphotransferase | 2 H(+) + D-tagatose 1,6-bisphosphate + IDP <-> ITP(3-) + D-tagatofuranose 6-phosphate(2-) | intracellular | 2.7.1.11 | Smp_043670_1 or Smp_043670_2 | -